Organism: Vreelandella songnenensis. Proteins placed by automatic annotation (unreviewed entries).

Sub-pathway: L-valine from pyruvate
Step 1 of 4: acetolactate synthase (EC 2.2.1.6). Genes: B0H98_1094 (A0A2T0UYI4), B0H98_1093 (A0A2T0UYJ1)
  2 pyruvate + H(+) = (2S)-2-acetolactate + CO2 [RHEA:25249]
Step 2 of 4: ketol-acid reductoisomerase (NADP(+)) (EC 1.1.1.86); ketol-acid reductoisomerase [NAD(P)(+)] (EC 1.1.1.383). Genes: ilvC (B0H98_101757, A0A2T0V9A2)
  (2R)-2,3-dihydroxy-3-methylbutanoate + NADP(+) = (2S)-2-acetolactate + NADPH + H(+) [RHEA:22068]
  (2R,3R)-2,3-dihydroxy-3-methylpentanoate + NADP(+) = (S)-2-ethyl-2-hydroxy-3-oxobutanoate + NADPH + H(+) [RHEA:13493]
Step 3 of 4: dihydroxy-acid dehydratase (EC 4.2.1.9). Genes: ilvD (B0H98_108121, A0A2T0V049)
  (2R)-2,3-dihydroxy-3-methylbutanoate = 3-methyl-2-oxobutanoate + H2O [RHEA:24809]
  (2R,3R)-2,3-dihydroxy-3-methylpentanoate = (S)-3-methyl-2-oxopentanoate + H2O [RHEA:27694]
Step 3 of 4: dihydroxy-acid dehydratase (EC 4.2.1.9). Genes: ilvD (B0H98_101378, A0A2T0V8F4)
  (2R,3R)-2,3-dihydroxy-3-methylpentanoate = (S)-3-methyl-2-oxopentanoate + H2O [RHEA:27694]
  (2R)-2,3-dihydroxy-3-methylbutanoate = 3-methyl-2-oxobutanoate + H2O [RHEA:24809]
Step 4 of 4: branched-chain-amino-acid transaminase (EC 2.6.1.42). Genes: B0H98_10941 (A0A2T0UYV1)
  L-isoleucine + 2-oxoglutarate = (S)-3-methyl-2-oxopentanoate + L-glutamate [RHEA:24801]
  L-valine + 2-oxoglutarate = 3-methyl-2-oxobutanoate + L-glutamate [RHEA:24813]
  L-leucine + 2-oxoglutarate = 4-methyl-2-oxopentanoate + L-glutamate [RHEA:18321]

Pathway: L-valine biosynthesis (amino-acid biosynthesis) in Vreelandella songnenensis.
